Organism: Miniimonas arenae. Proteins placed by automatic annotation (unreviewed entries).

Sub-pathway: D-glyceraldehyde 3-phosphate and glycerone phosphate from D-glucose
Step 2 of 4: glucose-6-phosphate isomerase (EC 5.3.1.9). Genes: pgi (FH969_07880, A0A5C5BCY2)
  alpha-D-glucose 6-phosphate = beta-D-fructose 6-phosphate [RHEA:11816]
Step 3 of 4: diphosphate--fructose-6-phosphate 1-phosphotransferase (EC 2.7.1.90). Genes: pfp (FH969_09370, A0A5C5BAS2)
  beta-D-fructose 6-phosphate + diphosphate = beta-D-fructose 1,6-bisphosphate + phosphate + H(+) [RHEA:13613]
Step 3 of 4: 6-phosphofructokinase (EC 2.7.1.11). Genes: pfkA (FH969_04355, A0A5C5BEE7), pfkA (FH969_01305, A0A5C5BGD2)
  beta-D-fructose 6-phosphate + ATP = beta-D-fructose 1,6-bisphosphate + ADP + H(+) [RHEA:16109]
Step 4 of 4: fructose-bisphosphate aldolase (EC 4.1.2.13). Genes: fbaA (FH969_01765, A0A5C5BFQ4)
  beta-D-fructose 1,6-bisphosphate = D-glyceraldehyde 3-phosphate + dihydroxyacetone phosphate [RHEA:14729]

Sub-pathway: D-glyceraldehyde 3-phosphate from glycerone phosphate
Step 1 of 1: triose-phosphate isomerase (EC 5.3.1.1). Genes: tpiA (FH969_01195, A0A5C5BHI6)
  D-glyceraldehyde 3-phosphate = dihydroxyacetone phosphate [RHEA:18585]

Sub-pathway: pyruvate from D-glyceraldehyde 3-phosphate
Step 2 of 5: phosphoglycerate kinase (EC 2.7.2.3). Genes: pgk (FH969_01200, A0A5C5BHC1)
  (2R)-3-phosphoglycerate + ATP = (2R)-3-phospho-glyceroyl phosphate + ADP [RHEA:14801]
Step 3 of 5: phosphoglycerate mutase (2,3-diphosphoglycerate-dependent) (EC 5.4.2.11); phosphoglycerate mutase (2,3-diphosphoglycerate-independent) (EC 5.4.2.12). Genes: gpmA (FH969_03810, A0A5C5BES1), gpmA (FH969_02260, A0A5C5BFH5)
  (2R)-2-phosphoglycerate = (2R)-3-phosphoglycerate [RHEA:15901]
Step 4 of 5: phosphopyruvate hydratase (EC 4.2.1.11). Genes: eno (FH969_07545, A0A5C5BB88)
  (2R)-2-phosphoglycerate = phosphoenolpyruvate + H2O [RHEA:10164]
Step 5 of 5: pyruvate kinase (EC 2.7.1.40). Genes: pyk (FH969_01370, A0A5C5BHL3)
  pyruvate + ATP = phosphoenolpyruvate + ADP + H(+) [RHEA:18157]

Pathway: glycolysis (carbohydrate degradation) in Miniimonas arenae.
